Organism: Cucumis sativus L.
Source: MapMan bin assignment (PLAZA 5.0)

Genes assigned to this bin (2):
- CsaV3_2G031960
- CsaV3_3G046530

MapMan bin: External stimuli response > light > UV-B light > transcriptional regulator (HY5)
Identifier: 26.1.3.2
Parent bin: External stimuli response > light > UV-B light
